One subsystem of EMBL GEMs Erwinia teleogrylli SCU B244, a genome-scale metabolic model of Erwinia teleogrylli SCU B244: 3 reactions and 5 genes.
The model file names no subsystems; reactions are grouped by the subsystem or pathway that their identifiers have in BiGG, VMH, KEGG or MetaCyc, so a group may be only a fragment of its pathway.

- Glycolate + O2 => Glyoxylate + Hydrogen peroxide in the cytosol. Glycolate oxidase (EC 1.1.3.15), encoded by WP_058909842.1 or WP_058913508.1.
- Glyoxylate + H2O + NAD+ => 2 H+ + NADH + Oxalate in the cytosol. Glyoxylate oxidase, encoded by WP_058910556.1 or WP_058910762.1 or WP_058913185.1.
- Glyoxylate + L-Serine <=> Glycine + Hydroxypyruvate in the cytosol. Serine-glyoxilate aminotransferase (EC 2.6.1.45), no gene assigned.

Subsystem: Glyoxylate and dicarboxylate metabolism